Cobalamine/B12 biosynthesis in archaeon GW2011 AR10

Genome GCA_000830275.1 (Other_Archaea); 1 of 24 orthologous groups present.

- BtuR, ATP:corrinoid adenosyltransferase (COG2109; EC 2.5.1.17): QT03_C0001G0109 (AJF59619.1, 183 aa)
Not found in this genome: CysG (COG0007), CobF (COG2243), CobJ (COG1010), CobM (COG2875), CobK (COG2099), CobL (COG2241), CobL (COG2242), CobH (COG2082), CobB (COG1797), CobN (COG1429), CobT2 (COG4547), PduO (COG2096), CobQ (COG1492), CbiB (COG1270), CobY (COG2266), CobU (COG2087), CobS (COG0368), CbiK (COG4822), SirB (COG2138), CbiG (COG2073), CbiD (COG1903), CobT (COG2038), CbiZ (COG1865)
